AGORA2 Ralstonia pickettii 52: Pyruvate metabolism
Organism: Ralstonia pickettii 52
14 reactions and 28 genes.

1. aldehyde dehydrogenase (aminoacetaldehyde, nad[c]) (AACGLYDH), EC 1.2.1.3
   Aminoacetaldehyde + H2O + NAD+ <-> Glycine + 2 H+ + NADH  (cytosol)
   Genes: C0Q88_RS09305 or C0Q88_RS08430 or C0Q88_RS17015 or C0Q88_RS02870 or C0Q88_RS01785 or C0Q88_RS16895

2. Acetyl-CoA:carbon-dioxide ligase (ADP-forming) (ACCOACL), EC 6.4.1.2
   Acetyl-CoA + Carboxybiotin-carboxyl-carrier protein -> Holocarboxylase (biotin covalent bound to Lys residue of apoC) + Malonyl-CoA  (cytosol)
   Genes: C0Q88_RS24610 and C0Q88_RS19645

3. acylphosphatase (2) (ACYP_2), EC 3.6.1.7
   Acetyl phosphate + H2O -> Acetate + H+ + phosphate  (cytosol)
   Genes: C0Q88_RS01350

4. 2-Oxogluterate synthase (AKGS), EC 1.2.4.2, 1.8.1.4, 2.3.1.61
   CO2 + NADH + Succinyl-CoA -> 2-Oxoglutarate + CoA + NAD+  (cytosol)
   Genes: (C0Q88_RS20100 or C0Q88_RS12145) or C0Q88_RS20115 or C0Q88_RS20105

5. alcohol dehydrogenase (glycerol) (ALCD19), EC 1.1.1.1
   D-Glyceraldehyde + H+ + NADH <-> Glycerol + NAD+  (cytosol)
   Genes: C0Q88_RS08885 or C0Q88_RS17360 or C0Q88_RS25470 or C0Q88_RS24165 or C0Q88_RS21565 or C0Q88_RS00375

6. Lactaldehyde Dehydrogenase (LCADi), EC 1.2.1.22
   H2O + (S)-lactaldehyde + NAD+ -> 2 H+ + L-lactate + NADH  (cytosol)
   Genes: C0Q88_RS10425

7. Malic Enzyme (NADP) (ME2), EC 1.1.1.40
   L-malate + NADP+ -> CO2 + NADPH + Pyruvate  (cytosol)
   Genes: C0Q88_RS16020 or C0Q88_RS18850

8. D-Lactate Dehydrogenase (LDH_D), EC 1.1.1.28
   D-lactate + NAD+ <-> H+ + NADH + Pyruvate  (cytosol)
   Genes: C0Q88_RS24170 or C0Q88_RS00370

9. Methylglyoxal Synthase (MGSA), EC 4.2.3.3
   Dihydroxyacetone phosphate -> methylglyoxal + phosphate  (cytosol)
   Genes: C0Q88_RS16275

10. Lactoylglutathione Lyase (LGTHL), EC 4.4.1.5
   Reduced glutathione + methylglyoxal -> (R)-S-lactoylglutathionate(1-)  (cytosol)
   Genes: C0Q88_RS04720

11. Hydroxyacylglutathione Hydrolase (GLYOX), EC 3.1.2.6
   H2O + (R)-S-lactoylglutathionate(1-) -> Reduced glutathione + H+ + D-lactate  (cytosol)
   Genes: C0Q88_RS24940

12. D-Lactate dehydrogenase irreversible (D_LACD), EC 1.1.2.4, 1.1.2.5
   2 Ferricytochrome c + D-lactate -> 2 Ferrocytochrome C + 2 H+ + Pyruvate  (cytosol)
   Genes: C0Q88_RS24170 or C0Q88_RS00370

13. D-lactate dehydrogenase (LDH_D2), EC 1.1.2.4
   D-lactate + Ubiquinone-8 -> Pyruvate + Ubiquinol-8  (cytosol)
   Genes: C0Q88_RS24170 or C0Q88_RS00370

14. phosphoenolpyruvate carboxylase, reversible (PPCr), EC 4.1.1.31
   H+ + Oxaloacetate + phosphate <-> CO2 + H2O + Phosphoenolpyruvate  (cytosol)
   Genes: C0Q88_RS17045